Organism: Malus domestica
Source: MapMan bin assignment (PLAZA 5.0)

Genes assigned to this bin (2):
- MD03G1266200
- MD11G1286800

MapMan bin: RNA biosynthesis > RNA polymerase II-dependent transcription > transcription initiation > TFIIh basal transcription factor complex > core module > component RAD3/XPD
Identifier: 15.3.3.5.1.1
Parent bin: RNA biosynthesis > RNA polymerase II-dependent transcription > transcription initiation > TFIIh basal transcription factor complex > core module
